Photosynthesis > photophosphorylation > photosystem II > PS-II complex > oxygen-evolving center (OEC) extrinsic components > component OEC16/PsbQ
Miscanthus sinensis, MapMan bin assignment (PLAZA 5.0)

Identifier: 1.1.1.2.2.3
Parent bin: Photosynthesis > photophosphorylation > photosystem II > PS-II complex > oxygen-evolving center (OEC) extrinsic components

Genes assigned to this bin (1):
- Misin04G312500
